Fluorobenzoate degradation - Dyadobacter fermentans
KEGG pathway dfe00364
Organism: Dyadobacter fermentans (Prokaryotes > Bacteria > Bacteroidota > Dyadobacter)
The steps and any description are KEGG's general ones. This genome's genes are matched to them by orthology.
Class: Metabolism > Xenobiotics biodegradation and metabolism

[Reactions]
* 5-Fluoromuconolactone => 2-Maleylacetate. 5-Fluoromuconolactone + H2O <=> 2-Maleylacetate + Hydrofluoric acid (R08120, EC 3.1.1.45). Catalysed by carboxymethylenebutenolidase: Dfer_3354.
* 4-Fluoromuconolactone => 2-Maleylacetate. 4-Fluoromuconolactone + H2O <=> 2-Maleylacetate + Hydrofluoric acid (R08121, EC 3.1.1.45). Catalysed by carboxymethylenebutenolidase: Dfer_3354.
